# AALP_AA8G313600 targets

Organism: Arabis alpina
Source: PlantRegMap
Method: promoter motif matches that lie in conserved elements or pass the FunTFBS conservation filter

Targets with a functional binding site (FunTFBS) (546):
AALP_AA4G229800, AALP_AA5G218400, AALP_AA6G157600, AALP_AA1G230100, AALP_AA8G045200, AALP_AA1G154200, AALP_AA1G120700, AALP_AA8G148700, AALP_AA1G035000, AALP_AA8G450600, AALP_AA8G048200, AALP_AAs66306U000100, AALP_AA3G092000, AALP_AA1G197900, AALP_AA2G177100, AALP_AA2G097600, AALP_AA2G011000, MLO, AALP_AA6G172700, AALP_AA1G066200, AALP_AA3G100500, AALP_AA8G485700, AALP_AA4G231200, AALP_AA7G075300, AALP_AA1G277600,
AALP_AA3G372700, AALP_AA2G074800, AALP_AA3G067000, AALP_AA2G025100, AALP_AAs54771U000100, AALP_AA1G196800, AALP_AA5G068700, AALP_AA8G464400, AALP_AA6G105300, AALP_AA7G148200, AALP_AA6G116800, AALP_AA6G116200, AALP_AA6G211900, AALP_AA1G051100, AALP_AA8G511500, TOP6A, AALP_AA1G301200, AALP_AA8G499100, AALP_AA2G071300, AALP_AA3G017000, AALP_AA8G095700, AALP_AA7G204600, AALP_AA6G067700, AALP_AA1G319200, AALP_AAs47561U001000,
AALP_AA5G097600, AALP_AA3G198500, AALP_AA5G001400, AALP_AA8G106100, AALP_AA7G149700, AALP_AA8G246000, AALP_AA7G227100, AALP_AA4G092900, AALP_AA8G365500, AALP_AA7G015900, AALP_AA1G021500, AALP_AA7G086700, AALP_AA5G033300, AALP_AA8G370900, AALP_AA6G259900, AALP_AA5G201600, AALP_AA6G330800, AALP_AA2G093100, AALP_AA8G283600, AALP_AA8G374400, AALP_AA8G432900, AALP_AA1G015300, AALP_AA3G131700, AALP_AA5G134100, AALP_AA1G276000,
AALP_AA3G051400, AALP_AA7G093900, AALP_AA7G191400, AALP_AA8G114500, AALP_AAs57561U000200, AALP_AA3G076900, AALP_AA8G101900, AALP_AA3G115600, AALP_AA2G238600, AALP_AA8G430600, AALP_AA2G063000, AALP_AA8G031600, AALP_AA5G254400, AALP_AA1G307500, AALP_AA8G445800, AALP_AA3G009500, AALP_AA5G091500, AALP_AA2G092400, AALP_AA1G174400, AALP_AA3G240300, AALP_AA8G145700, AALP_AA8G478500, AALP_AA6G330600, AALP_AA3G124000, AALP_AA5G002300,
AALP_AA7G098000, AALP_AA3G036900, AALP_AA6G188600, AALP_AA7G058500, AALP_AA3G215300, AALP_AA8G048000, AALP_AA3G104000, AALP_AA5G221600, AALP_AA3G192700, AALP_AA5G165700, AALP_AA8G140400, AALP_AA4G258900, AALP_AAs61025U000300, AALP_AA1G318800, AALP_AA5G042400, AALP_AA4G243100, AALP_AA2G082900, AALP_AA1G054000, AALP_AA1G058600, AALP_AA5G101600, AALP_AAs48615U000200, AALP_AA5G112600, AALP_AA1G342000, AALP_AA2G236300, AALP_AA8G258300,
AALP_AA8G050700, AALP_AA1G197800, AALP_AA2G014800, AALP_AA1G342100, AALP_AA7G006400, AALP_AA7G055800, AALP_AA3G340400, AALP_AAs62920U000200, AALP_AA3G039100, AALP_AA3G283700, AALP_AA8G055800, AALP_AA2G241900, AALP_AA5G262800, AALP_AA4G189800, AALP_AA4G083400, AALP_AA8G050100, AALP_AA4G220300, AALP_AA3G196500, AALP_AA2G149000, AALP_AA7G236600, AALP_AAs62519U000200, AALP_AA8G284800, AALP_AA8G404300, AALP_AA6G215900, AALP_AA4G186500,
AALP_AA5G023200, AALP_AA2G105400, AALP_AA1G285200, AALP_AA1G279500, AALP_AA3G097000, AALP_AA6G186700, AALP_AA8G380800, AALP_AA7G085100, AALP_AA3G014400, AALP_AA8G260700, AALP_AA7G134300, AALP_AA1G324500, AALP_AA5G032700, AALP_AA5G165900, AALP_AA4G168300, AALP_AA1G120800, AALP_AA5G159800, AALP_AA7G111300, AALP_AA8G457100, AALP_AA7G237700, AALP_AA1G131500, AALP_AA8G047900, AALP_AA3G014500, AALP_AA8G049300, AALP_AA3G124100,
AALP_AA4G143400, AALP_AA7G196600, AALP_AA5G240400, AALP_AA4G047800, AALP_AA1G175600, AALP_AA2G176600, AALP_AA1G306900, AALP_AA3G165200, AALP_AAs73268U000200, AALP_AA1G339800, AALP_AA8G092800, AALP_AA4G203900, AALP_AA6G052200, AALP_AA7G243100, AALP_AA5G000100, AALP_AA3G280000, AALP_AA8G316200, AALP_AA1G040800, AALP_AA7G002400, AALP_AA6G298100, AALP_AA3G103400, AALP_AA1G204700, AALP_AA1G225400, AALP_AA8G124700, AALP_AA1G120400,
AALP_AA7G257400, AALP_AA7G022200, AALP_AA1G019900, AALP_AA4G204500, AALP_AA6G049700, AALP_AA3G292600, AALP_AA7G259900, AALP_AA8G502700, AALP_AA1G173700, AALP_AA5G195000, AALP_AA6G230800, AALP_AA5G000200, AALP_AA3G370200, AALP_AA5G003200, AALP_AA3G107300, AALP_AA8G374000, AALP_AAs62920U001400, AALP_AA5G101300, AALP_AA5G124600, AALP_AAs48252U001200, AALP_AA7G163100, AALP_AA8G187500, AALP_AA2G029300, AALP_AA6G106800, AALP_AA5G220700,
AALP_AA2G145400, AALP_AA2G207800, AALP_AA8G472400, AALP_AA1G154400, AALP_AA3G262900, AALP_AA6G058500, AALP_AAs67875U000400, AALP_AA7G118300, AALP_AA4G002100, AALP_AA6G299900, AALP_AA3G103500, AALP_AA7G153800, AALP_AA6G185400, AALP_AA1G330200, AALP_AA6G336100, AALP_AA5G139800, AALP_AA2G117200, AALP_AA4G097100, AALP_AA5G233000, AALP_AA8G450400, AALP_AA5G279700, AALP_AA3G286400, AALP_AA8G138200, AALP_AA3G332200, AALP_AA7G253500,
AALP_AAs51321U001000, AALP_AAs71535U000500, AALP_AA7G161200, AALP_AA5G181600, AALP_AA1G253100, AALP_AA5G230600, AALP_AA2G128500, AALP_AA6G096300, AALP_AA3G104100, AALP_AA6G301200, AALP_AA7G055400, AALP_AA1G167900, AALP_AA4G037800, AALP_AA8G372100, AALP_AAs53775U000100, AALP_AA8G412300, AALP_AA3G201300, AALP_AA4G229900, AALP_AA4G041000, AALP_AA4G126100, AALP_AA3G211500, AALP_AA7G161400, AALP_AA8G501700, AALP_AA3G080600, AALP_AA7G064300,
AALP_AA7G116700, AALP_AA1G002800, AALP_AAs64694U000300, AALP_AA4G152800, AALP_AA6G348800, AALP_AA1G209200, AALP_AA7G092700, AALP_AA1G311300, AALP_AA4G000200, AALP_AA8G109100, AALP_AA1G205000, AALP_AA1G046000, AALP_AA7G163000, AALP_AA1G038200, AALP_AA7G016600, AALP_AA5G122700, AALP_AAs40209U000100, AALP_AA5G146300, AALP_AA8G372200, AALP_AA8G285500, AALP_AA4G176800, AALP_AA4G099600, AALP_AA8G365300, AALP_AA3G322000, AALP_AA4G095200,
AALP_AA6G292800, AALP_AA4G128700, AALP_AA2G051600, AALP_AA4G049800, AALP_AA6G274700, AALP_AA3G076800, AALP_AA5G018400, AALP_AA5G171700, AALP_AA6G156400, AALP_AA1G149600, AALP_AA8G339200, AALP_AA1G221600, AALP_AA8G111800, AALP_AA2G152000, AALP_AA2G249000, AALP_AA8G138700, AALP_AA4G163800, AALP_AA5G124000, AALP_AA1G003800, AALP_AA6G300000, AALP_AA1G258400, AALP_AA7G269800, AALP_AA5G036000, AALP_AA8G511800, AALP_AA4G168700,
AALP_AA4G082000, AALP_AA4G204400, AALP_AA8G306300, AALP_AA2G088500, AALP_AA8G346900, AALP_AA3G123900, AALP_AA3G318600, AALP_AA6G100100, AALP_AA6G336000, AALP_AA3G125000, AALP_AA5G150800, AALP_AA8G064600, AALP_AA4G179200, AALP_AA8G203300, AALP_AA4G243200, AALP_AA8G162900, AALP_AA1G204800, AALP_AA2G008800, AALP_AA6G293300, AALP_AA4G102200, AALP_AA1G328700, AALP_AA1G118200, AALP_AA3G355200, AALP_AA5G033900, AALP_AA3G009400,
AALP_AA2G248800, AALP_AA8G092900, AALP_AA8G077100, AALP_AA5G159200, AALP_AA4G120500, AALP_AA4G120400, AALP_AA5G290600, AALP_AA2G195200, AALP_AA8G284900, AALP_AA6G139100, AALP_AA1G139100, AALP_AA8G317300, AALP_AA5G265300, AALP_AA6G084200, AALP_AA2G256600, AALP_AA3G350500, AALP_AA6G172800, AALP_AA3G211400, AALP_AA2G010600, AALP_AA3G270400, AALP_AA5G161200, AALP_AA6G012600, AALP_AA5G172200, AALP_AA4G160200, AALP_AA6G291900,
AALP_AA6G197000, AALP_AA5G053400, AALP_AA7G014200, AALP_AA6G279400, AALP_AA7G200700, AALP_AA3G192600, AALP_AAs44665U000100, AALP_AA3G115800, AALP_AA3G294600, AALP_AA6G185800, AALP_AA1G258500, AALP_AA1G210200, AALP_AA3G121000, AALP_AA7G134800, AALP_AA3G058500, AALP_AA4G189700, AALP_AA1G333700, AALP_AA8G201300, AALP_AA4G035600, AALP_AA8G047000, AALP_AA6G249400, AALP_AA8G087500, AALP_AA4G093200, AALP_AA7G265100, AALP_AA2G009700,
AALP_AA8G131100, AALP_AA6G075000, AALP_AA2G061000, AALP_AA2G213100, AALP_AA8G340900, AALP_AA5G199700, AALP_AA8G464700, AALP_AA3G226900, AALP_AA1G229400, AALP_AA3G348100, AALP_AA3G009700, AALP_AA5G004100, AALP_AA7G279800, AALP_AA1G049400, AALP_AA3G066900, AALP_AA2G257200, AALP_AA4G006500, AALP_AAs62100U000100, AALP_AA5G158100, AALP_AA4G059200, AALP_AA1G258200, AALP_AA5G168800, AALP_AA1G003900, AALP_AA5G004000, AALP_AAs72757U000200,
AALP_AA5G202300, AALP_AA4G025200, AALP_AA8G321900, AALP_AA8G507300, AALP_AA6G112600, AALP_AA5G124100, AALP_AA7G127100, AALP_AA6G111400, AALP_AA6G312900, AALP_AA6G192300, AALP_AA8G258000, AALP_AA2G078300, AALP_AAs45023U000100, AALP_AA7G142100, AALP_AA6G266100, AALP_AA1G187100, AALP_AA8G464300, AALP_AA7G095700, AALP_AA8G352100, AALP_AA8G257700, AALP_AA5G086100, AALP_AA4G026700, AALP_AA8G266700, AALP_AA5G165600, AALP_AA8G382300,
AALP_AA6G158600, GATA, AALP_AA2G083700, AALP_AA1G319300, AALP_AA3G039000, AALP_AAs43532U000100, AALP_AA2G133300, AALP_AA6G025500, AALP_AA2G116500, AALP_AA6G349300, AALP_AA8G502600, AALP_AA8G093700, AALP_AA3G006900, AALP_AAs73735U000200, AALP_AAs56467U000200, AALP_AA3G135100, AALP_AA4G232000, AALP_AA7G189200, AALP_AA7G036400, AALP_AA4G071800, AALP_AA8G494700, AALP_AA1G015900, AALP_AA1G202300, AALP_AAs74153U000300, AALP_AA4G220500,
AALP_AA4G064000, AALP_AA1G168900, AALP_AA3G096400, AALP_AA3G077700, AALP_AA8G140500, AALP_AA8G045300, AALP_AA7G180700, AALP_AA3G209500, AALP_AA2G037400, AALP_AA1G113900, AALP_AA8G277600, AALP_AA5G225900, AALP_AA4G211400, AALP_AA8G410200, AALP_AA4G220600, AALP_AA2G188600, AALP_AA8G337700, AALP_AA8G314300, AALP_AA4G238600, AALP_AA3G130600, AALP_AA5G292800, AALP_AA7G273800, AALP_AA3G052700, AALP_AA8G090400, AALP_AA2G199000,
AALP_AAs42443U000100, AALP_AA2G148900, AALP_AAs56774U000300, AALP_AA4G071600, AALP_AA3G092800, AALP_AA1G035900, AALP_AA1G189900, AALP_AA4G159100, AALP_AA5G161300, AALP_AAs60946U000300, AALP_AA7G034300, AALP_AA5G247500, AALP_AA7G161100, AALP_AA1G177200, AALP_AAs39757U000300, AALP_AA3G068400, AALP_AA3G117600, AALP_AA6G038400, AALP_AA5G062100, AALP_AA2G153300, AALP_AAs75054U000200, AALP_AA8G479200, AALP_AA5G261200, AALP_AA5G272600, AALP_AA2G121200,
AALP_AA5G101800, AALP_AA3G333100, AALP_AA7G077200, AALP_AA8G293200, AALP_AA1G258100, AALP_AA4G051300, AALP_AA6G217600, AALP_AA5G234500, AALP_AA6G075600, AALP_AA1G322700, AALP_AA3G323300, AALP_AA8G512000, AALP_AA2G084000, AALP_AA7G103700, AALP_AA8G496900, AALP_AA8G095400, AALP_AA1G128600, AALP_AA1G053900, AALP_AA4G162900, AALP_AA3G213100, AALP_AA8G503500

Targets with a motif in a conserved element (916):
AALP_AA1G008800, AALP_AA1G009200, AALP_AA1G014100, AALP_AA1G014200, AALP_AA1G014500, AALP_AA1G015000, AALP_AA1G015200, AALP_AA1G018300, AALP_AA1G018900, AALP_AA1G021900, AALP_AA1G022900, AALP_AA1G029200, AALP_AA1G030100, AALP_AA1G031300, AALP_AA1G031400, AALP_AA1G032400, AALP_AA1G032500, AALP_AA1G034200, AALP_AA1G035800, AALP_AA1G038500, AALP_AA1G039800, AALP_AA1G041900, AALP_AA1G045900, AALP_AA1G055200, AALP_AA1G065800,
AALP_AA1G066500, AALP_AA1G072700, AALP_AA1G083900, AALP_AA1G084100, AALP_AA1G090800, AALP_AA1G091900, AALP_AA1G092200, AALP_AA1G096000, AALP_AA1G103400, AALP_AA1G103800, AALP_AA1G109200, AALP_AA1G113800, AALP_AA1G114400, AALP_AA1G118100, AALP_AA1G120500, AALP_AA1G121600, AALP_AA1G124200, AALP_AA1G124600, AALP_AA1G125100, AALP_AA1G125800, AALP_AA1G130500, AALP_AA1G134000, AALP_AA1G135600, AALP_AA1G135700, AALP_AA1G136000,
AALP_AA1G136100, AALP_AA1G140400, AALP_AA1G143300, AALP_AA1G143400, AALP_AA1G149700, AALP_AA1G153300, AALP_AA1G153400, AALP_AA1G157100, AALP_AA1G158100, AALP_AA1G158200, AALP_AA1G168100, AALP_AA1G171200, AALP_AA1G171600, AALP_AA1G171700, AALP_AA1G172400, AALP_AA1G173200, AALP_AA1G174600, AALP_AA1G176100, AALP_AA1G177300, AALP_AA1G180000, AALP_AA1G180300, AALP_AA1G180800, AALP_AA1G182600, AALP_AA1G186200, AALP_AA1G187500,
AALP_AA1G188800, AALP_AA1G192600, AALP_AA1G192900, AALP_AA1G193400, AALP_AA1G193600, AALP_AA1G198800, AALP_AA1G200800, AALP_AA1G202700, AALP_AA1G204300, AALP_AA1G215200, AALP_AA1G221100, AALP_AA1G224000, AALP_AA1G225500, AALP_AA1G230400, AALP_AA1G235500, AALP_AA1G248800, AALP_AA1G254200, AALP_AA1G256600, AALP_AA1G260000, AALP_AA1G264100, AALP_AA1G267000, AALP_AA1G269700, AALP_AA1G276600, AALP_AA1G280700, AALP_AA1G282500,
AALP_AA1G282900, AALP_AA1G286200, AALP_AA1G287800, AALP_AA1G294300, AALP_AA1G294400, AALP_AA1G295600, AALP_AA1G300700, AALP_AA1G305500, AALP_AA1G307300, AALP_AA1G316900, AALP_AA1G318700, AALP_AA1G319600, AALP_AA1G320200, AALP_AA1G320300, AALP_AA1G323100, AALP_AA1G323700, AALP_AA1G327600, AALP_AA1G329800, AALP_AA1G329900, AALP_AA1G331800, AALP_AA1G332200, AALP_AA1G332300, AALP_AA1G333000, AALP_AA1G339000, AALP_AA1G339500,
AALP_AA1G339600, AALP_AA1G341900, AALP_AA1G347800, AALP_AA2G006400, AALP_AA2G007700, AALP_AA2G017800, AALP_AA2G024200, AALP_AA2G024300, AALP_AA2G031400, AALP_AA2G031900, AALP_AA2G035400, AALP_AA2G037800, AALP_AA2G038400, AALP_AA2G046200, AALP_AA2G047000, AALP_AA2G047600, AALP_AA2G047700, AALP_AA2G054200, AALP_AA2G055100, AALP_AA2G062200, AALP_AA2G063500, AALP_AA2G073500, AALP_AA2G076200, AALP_AA2G076900, AALP_AA2G077700,
AALP_AA2G079000, AALP_AA2G082500, AALP_AA2G085700, AALP_AA2G095600, AALP_AA2G095900, AALP_AA2G112600, AALP_AA2G113800, AALP_AA2G131400, AALP_AA2G132400, AALP_AA2G135900, AALP_AA2G145500, AALP_AA2G147800, AALP_AA2G153600, AALP_AA2G156500, AALP_AA2G159200, AALP_AA2G161000, AALP_AA2G166200, AALP_AA2G166800, AALP_AA2G166900, AALP_AA2G167200, AALP_AA2G168700, AALP_AA2G175300, AALP_AA2G175600, AALP_AA2G176000, AALP_AA2G176800,
AALP_AA2G178400, AALP_AA2G182200, AALP_AA2G184500, AALP_AA2G184600, AALP_AA2G186200, AALP_AA2G191600, AALP_AA2G191700, AALP_AA2G192100, AALP_AA2G200400, AALP_AA2G213400, AALP_AA2G214000, AALP_AA2G214500, AALP_AA2G216400, AALP_AA2G220500, AALP_AA2G221900, AALP_AA2G223900, AALP_AA2G224000, AALP_AA2G224400, AALP_AA2G234700, AALP_AA2G240100, AALP_AA2G249200, AALP_AA2G249300, AALP_AA2G253300, AALP_AA2G254900, AALP_AA2G260700,
AALP_AA3G000100, AALP_AA3G005900, AALP_AA3G007800, AALP_AA3G009200, AALP_AA3G010000, AALP_AA3G018600, AALP_AA3G026800, AALP_AA3G030100, AALP_AA3G031200, AALP_AA3G034000, AALP_AA3G037300, AALP_AA3G040300, AALP_AA3G048600, AALP_AA3G071200, AALP_AA3G075000, AALP_AA3G079200, AALP_AA3G083200, AALP_AA3G083300, AALP_AA3G083900, AALP_AA3G086300, AALP_AA3G093400, AALP_AA3G100000, AALP_AA3G102800, AALP_AA3G103100, AALP_AA3G103600,
AALP_AA3G105800, AALP_AA3G107000, AALP_AA3G107100, AALP_AA3G109300, AALP_AA3G109400, AALP_AA3G110600, AALP_AA3G127900, AALP_AA3G128100, AALP_AA3G129100, AALP_AA3G129200, AALP_AA3G133000, AALP_AA3G133100, AALP_AA3G134800, AALP_AA3G140000, AALP_AA3G140500, AALP_AA3G141400, AALP_AA3G143200, AALP_AA3G143300, AALP_AA3G146600, AALP_AA3G147100, AALP_AA3G151100, AALP_AA3G158500, AALP_AA3G160300, AALP_AA3G170000, AALP_AA3G170100,
AALP_AA3G170500, AALP_AA3G170900, AALP_AA3G173300, AALP_AA3G174800, AALP_AA3G182900, AALP_AA3G184700, AALP_AA3G188400, AALP_AA3G195800, AALP_AA3G200300, AALP_AA3G201500, AALP_AA3G204700, AALP_AA3G205200, AALP_AA3G207400, AALP_AA3G207500, AALP_AA3G207900, AALP_AA3G210100, AALP_AA3G218800, AALP_AA3G219800, AALP_AA3G225400, AALP_AA3G226700, AALP_AA3G230400, AALP_AA3G236000, AALP_AA3G242300, AALP_AA3G244800, AALP_AA3G244900,
AALP_AA3G252200, AALP_AA3G257100, AALP_AA3G263700, AALP_AA3G263800, AALP_AA3G265200, AALP_AA3G291500, AALP_AA3G293700, AALP_AA3G293900, AALP_AA3G294200, AALP_AA3G295100, AALP_AA3G304200, AALP_AA3G308000, AALP_AA3G308900, AALP_AA3G309000, AALP_AA3G315700, AALP_AA3G317600, AALP_AA3G320900, AALP_AA3G327900, AALP_AA3G329800, AALP_AA3G334900, AALP_AA3G344000, AALP_AA3G348000, AALP_AA3G349300, AALP_AA3G351400, AALP_AA3G357700,
AALP_AA3G357800, AALP_AA3G359000, AALP_AA3G359200, AALP_AA3G360000, AALP_AA3G360800, AALP_AA3G360900, AALP_AA3G362300, AALP_AA3G364100, AALP_AA3G371000, AALP_AA3G371800, AALP_AA3G377000, AALP_AA4G001500, AALP_AA4G001700, AALP_AA4G001900, AALP_AA4G006600, AALP_AA4G029800, AALP_AA4G032800, AALP_AA4G036900, AALP_AA4G038500, AALP_AA4G038600, AALP_AA4G042100, AALP_AA4G045200, AALP_AA4G046600, AALP_AA4G063600, AALP_AA4G072300,
AALP_AA4G073800, AALP_AA4G075600, AALP_AA4G076400, AALP_AA4G080700, AALP_AA4G089300, AALP_AA4G094600, AALP_AA4G103400, AALP_AA4G111900, AALP_AA4G112300, AALP_AA4G118500, AALP_AA4G121400, AALP_AA4G123400, AALP_AA4G128000, AALP_AA4G130300, AALP_AA4G136200, AALP_AA4G137000, AALP_AA4G142600, AALP_AA4G145400, AALP_AA4G145500, AALP_AA4G146300, AALP_AA4G147100, AALP_AA4G147200, AALP_AA4G149500, AALP_AA4G157600, AALP_AA4G161700,
AALP_AA4G168900, AALP_AA4G169200, AALP_AA4G182500, AALP_AA4G186200, AALP_AA4G188900, AALP_AA4G191800, AALP_AA4G192700, AALP_AA4G192900, AALP_AA4G193000, AALP_AA4G198400, AALP_AA4G201900, AALP_AA4G209400, AALP_AA4G215700, AALP_AA4G223000, AALP_AA4G223100, AALP_AA4G228100, AALP_AA4G233000, AALP_AA4G233100, AALP_AA4G236000, AALP_AA4G240900, AALP_AA4G242400, AALP_AA4G242800, AALP_AA4G242900, AALP_AA4G244500, AALP_AA4G249400,
AALP_AA4G251000, AALP_AA4G251100, AALP_AA4G251500, AALP_AA4G251800, AALP_AA4G254200, AALP_AA4G259200, AALP_AA4G262000, AALP_AA4G262400, AALP_AA4G263700, AALP_AA4G266300, AALP_AA4G268500, AALP_AA4G269200, AALP_AA4G269300, AALP_AA4G271000, AALP_AA4G272400, AALP_AA4G272500, AALP_AA4G273000, AALP_AA5G000300, AALP_AA5G000400, AALP_AA5G000600, AALP_AA5G000700, AALP_AA5G011000, AALP_AA5G014000, AALP_AA5G023700, AALP_AA5G024800,
AALP_AA5G025400, AALP_AA5G040700, AALP_AA5G042700, AALP_AA5G062400, AALP_AA5G062500, AALP_AA5G067700, AALP_AA5G070800, AALP_AA5G072100, AALP_AA5G073600, AALP_AA5G077400, AALP_AA5G080500, AALP_AA5G082000, AALP_AA5G084400, AALP_AA5G088300, AALP_AA5G088900, AALP_AA5G090300, AALP_AA5G090800, AALP_AA5G093200, AALP_AA5G093300, AALP_AA5G101000, AALP_AA5G101200, AALP_AA5G107300, AALP_AA5G113000, AALP_AA5G114300, AALP_AA5G114400,
AALP_AA5G114700, AALP_AA5G119100, AALP_AA5G121400, AALP_AA5G130500, AALP_AA5G133700, AALP_AA5G134800, AALP_AA5G136800, AALP_AA5G136900, AALP_AA5G138700, AALP_AA5G145900, AALP_AA5G146900, AALP_AA5G147000, AALP_AA5G149300, AALP_AA5G149900, AALP_AA5G150400, AALP_AA5G151800, AALP_AA5G152500, AALP_AA5G152900, AALP_AA5G155400, AALP_AA5G158500, AALP_AA5G161000, AALP_AA5G163500, AALP_AA5G173500, AALP_AA5G176000, AALP_AA5G188400,
AALP_AA5G191200, AALP_AA5G194600, AALP_AA5G195500, AALP_AA5G196600, AALP_AA5G197800, AALP_AA5G199500, AALP_AA5G201800, AALP_AA5G201900, AALP_AA5G203800, AALP_AA5G204500, AALP_AA5G210700, AALP_AA5G210900, AALP_AA5G211400, AALP_AA5G214200, AALP_AA5G214300, AALP_AA5G215600, AALP_AA5G216900, AALP_AA5G217000, AALP_AA5G217200, AALP_AA5G221200, AALP_AA5G225800, AALP_AA5G226200, AALP_AA5G234200, AALP_AA5G242300, AALP_AA5G242400,
AALP_AA5G242600, AALP_AA5G251400, AALP_AA5G255700, AALP_AA5G257800, AALP_AA5G258300, AALP_AA5G259400, AALP_AA5G262000, AALP_AA5G268900, AALP_AA5G274300, AALP_AA5G275100, AALP_AA5G276100, AALP_AA5G276200, AALP_AA5G277700, AALP_AA5G280400, AALP_AA5G285000, AALP_AA5G285100, AALP_AA5G288500, AALP_AA5G288600, AALP_AA5G291700, AALP_AA5G291800, AALP_AA5G291900, AALP_AA5G292900, AALP_AA5G293400, AALP_AA5G293500, AALP_AA6G000300,
AALP_AA6G000600, AALP_AA6G000700, AALP_AA6G003500, AALP_AA6G004700, AALP_AA6G006900, AALP_AA6G007600, AALP_AA6G011700, AALP_AA6G013400, AALP_AA6G014200, AALP_AA6G016200, AALP_AA6G020500, AALP_AA6G025100, AALP_AA6G038700, AALP_AA6G045100, AALP_AA6G054000, AALP_AA6G055100, AALP_AA6G055900, AALP_AA6G061200, AALP_AA6G061300, AALP_AA6G062900, AALP_AA6G067100, AALP_AA6G073100, AALP_AA6G077000, AALP_AA6G078300, AALP_AA6G084900,
AALP_AA6G094900, AALP_AA6G099800, AALP_AA6G101300, AALP_AA6G101400, AALP_AA6G116300, AALP_AA6G119900, AALP_AA6G124900, AALP_AA6G126700, AALP_AA6G128100, AALP_AA6G130300, AALP_AA6G130900, AALP_AA6G136600, AALP_AA6G136800, AALP_AA6G139900, AALP_AA6G142300, AALP_AA6G144600, AALP_AA6G146800, AALP_AA6G156000, AALP_AA6G164800, AALP_AA6G169000, AALP_AA6G173400, AALP_AA6G173900, AALP_AA6G180500, AALP_AA6G181200, AALP_AA6G191500,
AALP_AA6G197500, AALP_AA6G197600, AALP_AA6G202500, AALP_AA6G203500, AALP_AA6G207400, AALP_AA6G208000, AALP_AA6G208600, AALP_AA6G208700, AALP_AA6G209900, AALP_AA6G210200, AALP_AA6G214700, AALP_AA6G218100, AALP_AA6G218300, AALP_AA6G221100, AALP_AA6G224000, AALP_AA6G230700, AALP_AA6G232900, AALP_AA6G235400, AALP_AA6G242100, AALP_AA6G255900, AALP_AA6G259000, AALP_AA6G264900, AALP_AA6G269000, AALP_AA6G276000, AALP_AA6G284300,
AALP_AA6G284400, AALP_AA6G285100, AALP_AA6G285500, AALP_AA6G285900, AALP_AA6G290300, AALP_AA6G291500, AALP_AA6G292700, AALP_AA6G303600, AALP_AA6G303900, AALP_AA6G304000, AALP_AA6G307100, AALP_AA6G307400, AALP_AA6G317800, AALP_AA6G318800, AALP_AA6G324400, AALP_AA6G326200, AALP_AA6G358300, AALP_AA7G001400, AALP_AA7G004000, AALP_AA7G012800, AALP_AA7G012900, AALP_AA7G020300, AALP_AA7G027300, AALP_AA7G032700, AALP_AA7G036300,
AALP_AA7G039800, AALP_AA7G041000, AALP_AA7G042000, AALP_AA7G042800, AALP_AA7G043400, AALP_AA7G045500, AALP_AA7G048900, AALP_AA7G053900, AALP_AA7G056400, AALP_AA7G061300, AALP_AA7G068200, AALP_AA7G075200, AALP_AA7G083900, AALP_AA7G084100, AALP_AA7G084400, AALP_AA7G086500, AALP_AA7G096400, AALP_AA7G102000, AALP_AA7G103000, AALP_AA7G103100, AALP_AA7G104000, AALP_AA7G107700, AALP_AA7G113200, AALP_AA7G129800, AALP_AA7G130200,
AALP_AA7G133200, AALP_AA7G133300, AALP_AA7G137500, AALP_AA7G142300, AALP_AA7G147500, AALP_AA7G147600, AALP_AA7G147900, AALP_AA7G148000, AALP_AA7G148900, AALP_AA7G149600, AALP_AA7G150500, AALP_AA7G156700, AALP_AA7G158600, AALP_AA7G161000, AALP_AA7G164300, AALP_AA7G185600, AALP_AA7G186000, AALP_AA7G190700, AALP_AA7G197500, AALP_AA7G198600, AALP_AA7G202000, AALP_AA7G202400, AALP_AA7G209300, AALP_AA7G212000, AALP_AA7G218000,
AALP_AA7G229100, AALP_AA7G229400, AALP_AA7G230700, AALP_AA7G232900, AALP_AA7G234100, AALP_AA7G247500, AALP_AA7G247600, AALP_AA7G250100, AALP_AA7G252700, AALP_AA7G255200, AALP_AA7G258900, AALP_AA7G260600, AALP_AA7G263500, AALP_AA7G263700, AALP_AA7G264500, AALP_AA7G266400, AALP_AA7G266700, AALP_AA7G268500, AALP_AA7G276000, AALP_AA7G277500, AALP_AA7G278000, AALP_AA7G279700, AALP_AA7G279900, AALP_AA8G000300, AALP_AA8G004800,
AALP_AA8G005900, AALP_AA8G007400, AALP_AA8G009600, AALP_AA8G011500, AALP_AA8G013300, AALP_AA8G013900, AALP_AA8G017500, AALP_AA8G017800, AALP_AA8G018100, AALP_AA8G019700, AALP_AA8G024000, AALP_AA8G026200, AALP_AA8G026300, AALP_AA8G028200, AALP_AA8G037300, AALP_AA8G038100, AALP_AA8G039900, AALP_AA8G041900, AALP_AA8G043500, AALP_AA8G043700, AALP_AA8G045500, AALP_AA8G045600, AALP_AA8G049900, AALP_AA8G050000, AALP_AA8G050500,
AALP_AA8G052400, AALP_AA8G052800, AALP_AA8G056800, AALP_AA8G059900, AALP_AA8G060700, AALP_AA8G061000, AALP_AA8G067400, AALP_AA8G072000, AALP_AA8G074900, AALP_AA8G075200, AALP_AA8G076800, AALP_AA8G082300, AALP_AA8G082400, AALP_AA8G082900, AALP_AA8G086900, AALP_AA8G087100, AALP_AA8G087200, AALP_AA8G088200, AALP_AA8G088600, AALP_AA8G088700, AALP_AA8G088900, AALP_AA8G089700, AALP_AA8G094200, AALP_AA8G099400, AALP_AA8G101600,
AALP_AA8G107100, AALP_AA8G118500, AALP_AA8G119600, AALP_AA8G125800, AALP_AA8G127700, AALP_AA8G131900, AALP_AA8G132000, AALP_AA8G135000, AALP_AA8G135700, AALP_AA8G142500, AALP_AA8G148200, AALP_AA8G150700, AALP_AA8G156000, AALP_AA8G156700, AALP_AA8G165800, AALP_AA8G165900, AALP_AA8G167800, AALP_AA8G170600, AALP_AA8G171500, AALP_AA8G171600, AALP_AA8G174300, AALP_AA8G176600, AALP_AA8G178000, AALP_AA8G179700, AALP_AA8G185600,
AALP_AA8G188800, AALP_AA8G189400, AALP_AA8G191100, AALP_AA8G197400, AALP_AA8G197800, AALP_AA8G198400, AALP_AA8G198600, AALP_AA8G199200, AALP_AA8G199800, AALP_AA8G199900, AALP_AA8G202300, AALP_AA8G202400, AALP_AA8G207200, AALP_AA8G211100, AALP_AA8G212300, AALP_AA8G222000, AALP_AA8G224400, AALP_AA8G231600, AALP_AA8G232900, AALP_AA8G233700, AALP_AA8G236700, AALP_AA8G237000, AALP_AA8G238700, AALP_AA8G240600, AALP_AA8G240900,
AALP_AA8G248300, AALP_AA8G251700, AALP_AA8G252200, AALP_AA8G253900, AALP_AA8G254000, AALP_AA8G256900, AALP_AA8G257300, AALP_AA8G258600, AALP_AA8G261300, AALP_AA8G261400, AALP_AA8G274500, AALP_AA8G277800, AALP_AA8G285200, AALP_AA8G288500, AALP_AA8G291100, AALP_AA8G306400, AALP_AA8G307400, AALP_AA8G308700, AALP_AA8G310800, AALP_AA8G314700, AALP_AA8G314800, AALP_AA8G321100, AALP_AA8G324700, AALP_AA8G326400, AALP_AA8G328000,
AALP_AA8G333300, AALP_AA8G334100, AALP_AA8G339500, AALP_AA8G339600, AALP_AA8G340600, AALP_AA8G342300, AALP_AA8G345300, AALP_AA8G348700, AALP_AA8G352500, AALP_AA8G354800, AALP_AA8G355600, AALP_AA8G359500, AALP_AA8G360600, AALP_AA8G367800, AALP_AA8G371600, AALP_AA8G374700, AALP_AA8G375900, AALP_AA8G376600, AALP_AA8G387300, AALP_AA8G389600, AALP_AA8G392300, AALP_AA8G398100, AALP_AA8G401900, AALP_AA8G403600, AALP_AA8G408900,
AALP_AA8G412000, AALP_AA8G412600, AALP_AA8G417200, AALP_AA8G422800, AALP_AA8G422900, AALP_AA8G423100, AALP_AA8G423800, AALP_AA8G424200, AALP_AA8G425300, AALP_AA8G432300, AALP_AA8G436000, AALP_AA8G436400, AALP_AA8G439600, AALP_AA8G440300, AALP_AA8G443900, AALP_AA8G444000, AALP_AA8G445700, AALP_AA8G446600, AALP_AA8G454300, AALP_AA8G460100, AALP_AA8G460700, AALP_AA8G462100, AALP_AA8G463900, AALP_AA8G471600, AALP_AA8G471700,
AALP_AA8G473500, AALP_AA8G473700, AALP_AA8G475200, AALP_AA8G477900, AALP_AA8G479800, AALP_AA8G484800, AALP_AA8G486300, AALP_AA8G487600, AALP_AA8G488800, AALP_AA8G488900, AALP_AA8G491300, AALP_AA8G493100, AALP_AA8G499900, AALP_AA8G502100, AALP_AA8G503800, AALP_AA8G505800, AALP_AA8G507100, AALP_AA8G510400, AALP_AA8G511300, AALP_AA8G512500, AALP_AA8G513700, AALP_AAs39056U000200, AALP_AAs39140U000300, AALP_AAs40503U000500, AALP_AAs41313U000200,
AALP_AAs42083U000100, AALP_AAs42393U000600, AALP_AAs42556U000600, AALP_AAs45999U000100, AALP_AAs45999U000300, AALP_AAs45999U001000, AALP_AAs46970U000100, AALP_AAs48252U000400, AALP_AAs51321U000500, AALP_AAs51970U000300, AALP_AAs53505U000200, AALP_AAs55026U000200, AALP_AAs55493U000100, AALP_AAs55560U000700, AALP_AAs58461U000100, AALP_AAs58717U000300, AALP_AAs58904U000600, AALP_AAs59458U000200, AALP_AAs59600U000200, AALP_AAs59949U000400, AALP_AAs61696U000100, AALP_AAs61778U000200, AALP_AAs61784U000200, AALP_AAs63180U000500, AALP_AAs66747U000100,
AALP_AAs66747U000700, AALP_AAs66747U001300, AALP_AAs66918U000500, AALP_AAs67536U000100, AALP_AAs68437U000400, AALP_AAs68488U001300, AALP_AAs71746U000200, AALP_AAs73797U000400, AALP_AAs74153U000100, AALP_AAs74346U000200, AALP_AAs74715U000200, LIP1, MED4, MLO, PFK, SPL7
